Organism: Lolium perenne
Source: MapMan bin assignment (PLAZA 5.0)

Genes assigned to this bin (3):
- V3.Lp_chr1_0G3362
- V3.Lp_chr5_0G2670
- V3.Lp_chr4_0G8922

MapMan bin: Protein modification > phosphorylation > protein serine/threonine phosphatase superfamily > PPP Fe-Zn-dependent phosphatase families > PPKL-class phosphatase (BSU/BSL)
Identifier: 18.4.25.1.7
Parent bin: Protein modification > phosphorylation > protein serine/threonine phosphatase superfamily > PPP Fe-Zn-dependent phosphatase families
